Pathway: Styrene degradation - Brucella canis ATCC 23365
KEGG pathway bcs00643
Organism: Brucella canis ATCC 23365 (Prokaryotes > Bacteria > Alphaproteobacteria > Brucella)
The steps and any description are KEGG's general ones. This genome's genes are matched to them by orthology.
Class: Metabolism > Xenobiotics biodegradation and metabolism

Reactions:
  Acrylamide => Acrylic acid. Acrylic acid + Ammonia <=> Acrylamide + H2O (R05551, EC 3.5.1.4). Catalysed by amidase: BCAN_B0102, gatA (BCAN_B1125).
  3-Vinylcatechol => 2-Hydroxy-6-oxoocta-2,4,7-trienoate. 3-Vinylcatechol + Oxygen <=> 2-Hydroxy-6-oxoocta-2,4,7-trienoate (R05404, EC 1.13.11.2). Catalysed by catechol 2,3-dioxygenase: BCAN_A0861.
  2-Phenylacetamide => Phenylacetic acid. 2-Phenylacetamide + H2O <=> Phenylacetic acid + Ammonia (R02540, EC 3.5.1.4). Catalysed by amidase: BCAN_B0102, gatA.
